# Cellular respiration > oxidative phosphorylation > NADH dehydrogenase complex > non-core modules > alpha subcomplex > component NDUFA2

Organism: Vaccinium macrocarpon
Source: MapMan bin assignment (PLAZA 5.0)

Genes assigned to this bin (1):
- vmacro05123

Identifier: 2.4.1.4.1.2
Parent bin: Cellular respiration > oxidative phosphorylation > NADH dehydrogenase complex > non-core modules > alpha subcomplex
